MapMan bin: Phytohormone action > auxin > transport > auxin efflux transporter (PILS)
Species: Anthoceros agrestis
Database: MapMan bin assignment (PLAZA 5.0)
Identifier: 11.2.4.2
Parent bin: Phytohormone action > auxin > transport

Genes assigned to this bin (2):
- AagrBONN_evm.TU.Sc2ySwM_368.2703
- AagrBONN_evm.TU.Sc2ySwM_344.933
